Aromatic Compound degradation in Zobellia galactanivorans DsiJT
Subsystem of EMBL GEMs Zobellia galactanivorans DsiJT, a genome-scale metabolic model of Zobellia galactanivorans DsiJT. It holds 5 reactions and 2 genes.
The model file names no subsystems; reactions are grouped by the subsystem or pathway that their identifiers have in BiGG, VMH, KEGG or MetaCyc, so a group may be only a fragment of its pathway.

1. Benzaldehyde dehydrogenase (BZDH), EC 1.2.1.29
   H2O + NAD+ + Benzaldehyde => 2 H+ + NADH + Benzoate  (cytosol)
   Genes: WP_013995803.1

2. Succinyl:benzoate CoA transferase (SUCBZT1)
   4 H+ + Succinyl-CoA + Benzoate <=> Succinate + Benzoyl-CoA  (cytosol)
   Genes: WP_013993605.1

3. Succinyl:4-hydroxybenzoate CoA transferase (SUCBZT2)
   4-Hydroxybenzoate + Succinyl-CoA <=> Succinate + 4 hydroxybenoyl CoA  (cytosol)
   Genes: WP_013993605.1

4. P-cresol transport vis diffusion (extra-organism to periplasm) (CREStex)
   P-Cresol [periplasm] <=> P-Cresol [extracellular space]

5. VNDH 2 (VNDH_2), EC 1.2.1.64
   H2O + NAD+ + 4-Hydroxybenzaldehyde => 4-Hydroxybenzoate + 2 H+ + NADH  (cytosol)
   Genes: WP_013995803.1

Genes: WP_013995803.1, WP_013993605.1